Roseitalea-porphyridii (paromita98/RECONSTRUCTION-OF-GENOME-SCALE-METABOLIC-MODEL): 4-nitrophenol degradation II
Organism: Roseitalea porphyridii
5 reactions and 2 genes.

1. Benzene-1,2,4-triol:oxygen 1,2-oxidoreductase (decyclizing), EC 1.13.11.37
   O2 + Hydroxyquinol → 2 H+ + Maleylacetate  (cytosol)
   Genes: NZ_CP036532_1_1235024_1234185
   KEGG R03891; MetaNetX MNXR108506

2. 3-oxoadipate:NAD+ oxidoreductase, EC 1.3.1.32
   H+ + NADH + Maleylacetate → NAD + 3-Oxoadipate  (cytosol)
   Genes: NZ_CP036532_1_1242757_1241708
   KEGG R02988; MetaNetX MNXR107871

3. 3-oxoadipate:NADP+ oxidoreductase, EC 1.3.1.32
   H+ + NADPH + Maleylacetate → NADP + 3-Oxoadipate  (cytosol)
   Genes: NZ_CP036532_1_1242757_1241708
   KEGG R02989; MetaNetX MNXR107872

4. Benzene-1,2,4-triol:oxygen 1,2-oxidoreductase (decyclizing), EC 1.13.11.37
   O2 + Hydroxyquinol → 2 H+ + 3-Hydroxy-cis,cis-muconate  (cytosol)
   Genes: NZ_CP036532_1_1235024_1234185
   KEGG R03891; MetaNetX MNXR108506

5. maleylacetate reductase, EC 1.3.1.32
   H+ + NADH + 5-Methylmaleylacetate → NAD + 2-Methyl-3-oxoadipate  (cytosol)
   Genes: NZ_CP036532_1_1242757_1241708

Genes: NZ_CP036532_1_1242757_1241708, NZ_CP036532_1_1235024_1234185